Dipk2a
Organism: Mus musculus (translated from human by orthology)
Evidence: text mining, prediction, high-throughput screens or automatic expansion of pathway diagrams; not curated as such by hand
Identifier: Q3USZ8
Protein name: Divergent protein kinase domain 2A

Text-mined or predicted regulation:
Transcription factors without a cited paper, each regulates transcription of Dipk2a: Cebpa, Ctcf, E2f4, Ets1, Foxa1, Gata3, Mitf, Tal1, Tfap2c, Znf263 [PAZAR, DoRothEA confidence D]; E2f1 [ENCODE-proximal, PAZAR, DoRothEA confidence D]